Pyrimidine salvage in Leuconostoc kimchii IMSNU 11154

Genome GCF_000092505.1 (Bacilli); 8 of 11 orthologous groups present.

- Cdd, Cytidine deaminase (COG0295; EC 3.5.4.5): LKI_RS01035 (WP_013102264.1, 106 aa), LKI_RS05745 (WP_187286370.1, 133 aa)
  (1) cytidine + H2O + H(+) = uridine + NH4(+). (2) 2'-deoxycytidine + H2O + H(+) = 2'-deoxyuridine + NH4(+)
- Upp, Uracil phosphoribosyltransferase (COG0035; EC 2.4.2.9): LKI_RS02625 (WP_013102600.1, 209 aa)
  UMP + diphosphate = 5-phospho-alpha-D-ribose 1-diphosphate + uracil
- PyrR, Uracil phosphoribosyltransferase (COG2065; EC 2.4.2.9): LKI_RS09520 (WP_013103939.1, 175 aa)
  UMP + diphosphate = 5-phospho-alpha-D-ribose 1-diphosphate + uracil
- Udk, Uridine kinase (COG0572; EC 2.7.1.48): LKI_RS03055 (WP_013102686.1, 213 aa)
  (1) uridine + ATP = UMP + ADP + H(+). (2) cytidine + ATP = CMP + ADP + H(+)
- NrdB, Ribonucleotide reductase beta subunit (COG0208; EC 1.17.4.1): LKI_RS07215 (WP_013103480.1, 325 aa)
  a 2'-deoxyribonucleoside 5'-diphosphate + [thioredoxin]-disulfide + H2O = a ribonucleoside 5'-diphosphate + [thioredoxin]-dithiol
- NrdA, Ribonucleotide reductase alpha subunit (COG0209; EC 1.17.4.1): LKI_RS07205 (WP_013103478.1, 723 aa)
  a 2'-deoxyribonucleoside 5'-diphosphate + [thioredoxin]-disulfide + H2O = a ribonucleoside 5'-diphosphate + [thioredoxin]-dithiol
- Tdk, Thymidine kinase (COG1435; EC 2.7.1.21): LKI_RS07655 (WP_013103567.1, 201 aa)
  thymidine + ATP = dTMP + ADP + H(+)
- URH1, Pyrimidine-specific ribonucleoside hydrolase (COG1957; EC 3.2.2.8): LKI_RS03625 (WP_013102802.1, 319 aa), LKI_RS03630 (WP_013102803.1, 310 aa), LKI_RS05460 (WP_013103169.1, 319 aa), LKI_RS10220 (WP_242651971.1, 332 aa)
  a pyrimidine ribonucleoside + H2O = a pyrimidine nucleobase + D-ribose
Not found in this genome: SsnA (COG0402), DeoA (COG0213), Udp (COG2820)
